# Thyroid hormone signaling pathway - Delphinus delphis (saddleback dolphin)
KEGG pathway ddp04919
Organism: Delphinus delphis (saddleback dolphin) (Eukaryotes > Animals > Mammals > Artiodactyla)
Genes are placed on KEGG's reference pathway by orthology. The organism may not use every step.
Class: Organismal Systems > Endocrine system

[Interactions and regulation (reference wiring, genes placed by orthology)]
  Triiodothyronine activates the complex of ITGB3 + ITGAV.
  The complex of ITGB3 + ITGAV indirectly activates PLCB2 group (PLCB2, PLCB3, PLCB1, PLCB4, PLCD3, PLCD4, PLCD1, PLCE1, PLCG1, PLCG2, PLCZ1) and HRAS group (HRAS, KRAS, NRAS, 132422776 [HRAS]).
  HRAS group activates RAF1.
  RAF1 activates MAP2K1/MAP2K2 by phosphorylation.
  MAP2K1/MAP2K2 activates MAPK1/MAPK3 by phosphorylation.
  MAPK1/MAPK3 activates STAT1, TP53, ESR1 and THRB by phosphorylation.
  MAPK1/MAPK3 activates ATP1A3 group (ATP1A3, ATP1A1, ATP1B2, ATP1B4, ATP1B3, ATP1B1, FXYD2, 132438364 [ATP1A], 132438374 [ATP1A]).
  PLCB2 group activates D-myo-Inositol 1,4,5-trisphosphate and Diacylglycerol.
  Diacylglycerol activates PRKCA/PRKCB/PRKCG.
  PRKCA/PRKCB/PRKCG indirectly activates MAPK1/MAPK3.
  PRKCA/PRKCB/PRKCG activates SLC9A1 by phosphorylation.
  3',5'-Cyclic AMP activates PRKACA/PRKACB.
  PRKACA/PRKACB activates MAP2K1/MAP2K2.
  The complex of NCOR1 + SIN3A + HDAC1/HDAC2/HDAC3 binds the complex of THRB + RXRA/RXRB/RXRG.
  Triiodothyronine binds THRB.
  Thyroxine activates the complex of ITGB3 + ITGAV.
  Calcium cation activates PRKCA/PRKCB/PRKCG.
  The complex of KAT2A/KAT2B + NCOA1/NCOA2/NCOA3 + EP300/CREBBP binds the complex of THRB + RXRA/RXRB/RXRG.
  The complex of MED12 group (MED12, MED12L, MED13, MED13L, MED14, MED16, MED17, MED24, MED27, MED30) + MED1 + MED12 group binds the complex of THRB + RXRA/RXRB/RXRG.
  Triiodothyronine activates the complex of ITGB3 + ITGAV.
  The complex of ITGB3 + ITGAV activates SRC.
  SRC activates PIK3CA group (PIK3CA, PIK3CB, PIK3CD, PIK3R3, PIK3R2, PIK3R1) by phosphorylation.
  PIK3CA group indirectly activates ATP1A3 group.
  PIK3CA group activates Phosphatidylinositol-3,4,5-trisphosphate.
  PIK3CA group indirectly induces expression of RCAN2 and HIF1A.
  Phosphatidylinositol-3,4,5-trisphosphate activates AKT3/AKT2/AKT1.
  AKT3/AKT2/AKT1 activates MDM2, TBC1D4 and PFKFB2 by phosphorylation.
  AKT3/AKT2/AKT1 inhibits GSK3B, TSC2, BAD, FOXO1 and CASP9 by phosphorylation.
  TSC2 inhibits RHEB.
  RHEB activates MTOR.
  GSK3B inhibits CTNNB1 by phosphorylation.
  MDM2 inhibits TP53.
  HIF1A induces expression of SLC2A1 and PFKP/PFKL/PFKM.
  THRB induces expression of CCND1, GATA4, RCAN1, HIF1A, MYC, 132420412 [MYH6_7], ATP2A3/ATP2A2/ATP2A1, PLN, WNT4 and CTNNB1.
  THRB activates PIK3CA group.
  PDPK1 activates AKT3/AKT2/AKT1.

[Genes]
  WNT4 (132414199): wingless-type MMTV integration site family, member 4 [K00408]
  PFKP (132420637): (RefSeq) ATP-dependent 6-phosphofructokinase, platelet type [K00850; EC 2.7.1.11]
  PFKL (132424515): (RefSeq) ATP-dependent 6-phosphofructokinase, liver type [K00850; EC 2.7.1.11]
  PFKM (132433632): (RefSeq) ATP-dependent 6-phosphofructokinase, muscle type [K00850; EC 2.7.1.11]
  PIK3CA (132424916): (RefSeq) phosphatidylinositol 4,5-bisphosphate 3-kinase catalytic subunit alpha isoform [K00922; EC 2.7.1.153]
  PIK3CB (132425021): (RefSeq) phosphatidylinositol 4,5-bisphosphate 3-kinase catalytic subunit beta isoform [K00922; EC 2.7.1.153]
  PIK3CD (132426919): (RefSeq) phosphatidylinositol 4,5-bisphosphate 3-kinase catalytic subunit delta isoform [K00922; EC 2.7.1.153]
  PLCG1 (132437548): (RefSeq) 1-phosphatidylinositol 4,5-bisphosphate phosphodiesterase gamma-1 isoform X1 [K01116; EC 3.1.4.11]
  FXYD2 (132428955): sodium/potassium-transporting ATPase subunit gamma (FXYD domain-containing ion transport regulator 2) [K01538]
  ATP1A3 (132417068): (RefSeq) sodium/potassium-transporting ATPase subunit alpha-3 isoform X1 [K01539; EC 7.2.2.13]
  ATP1A1 (132435705): (RefSeq) sodium/potassium-transporting ATPase subunit alpha-1 [K01539; EC 7.2.2.13]
  132438364: sodium/potassium-transporting ATPase subunit alpha-2 isoform X1 [K01539; EC 7.2.2.13]
  132438374: LOW QUALITY PROTEIN: sodium/potassium-transporting ATPase subunit alpha-4-like [K01539; EC 7.2.2.13]
  ATP1B2 (132415077): sodium/potassium-transporting ATPase subunit beta [K01540]
  ATP1B4 (132418559): sodium/potassium-transporting ATPase subunit beta [K01540]
  ATP1B3 (132425033): sodium/potassium-transporting ATPase subunit beta [K01540]
  ATP1B1 (132439375): sodium/potassium-transporting ATPase subunit beta [K01540]
  DIO1 (132432227): (RefSeq) type I iodothyronine deiodinase [K01562; EC 1.21.99.4]
  CTNNB1 (132432205): catenin beta 1 [K02105]
  BAD (132430030): Bcl-2-antagonist of cell death [K02158]
  NOTCH1 (132426920): Notch 1 [K02599]
  PIK3R3 (132420358): phosphoinositide-3-kinase regulatory subunit alpha/beta/delta [K02649]
  PIK3R2 (132422912): phosphoinositide-3-kinase regulatory subunit alpha/beta/delta [K02649]
  PIK3R1 (132423528): phosphoinositide-3-kinase regulatory subunit alpha/beta/delta [K02649]
  PRKCA (132414178): (RefSeq) protein kinase C alpha type [K02677; EC 2.7.11.13]
  132422776: GTPase HRas [K02833]
  HRAS (132430204): GTPase HRas [K02833]
  GSK3B (132424716): (RefSeq) glycogen synthase kinase-3 beta isoform X1 [K03083; EC 2.7.11.26]
  PRKACA (132422814): (RefSeq) cAMP-dependent protein kinase catalytic subunit alpha [K04345; EC 2.7.11.11]
  PRKACB (132433502): (RefSeq) cAMP-dependent protein kinase catalytic subunit beta isoform X1 [K04345; EC 2.7.11.11]
  RAF1 (132432526): (RefSeq) RAF proto-oncogene serine/threonine-protein kinase [K04366; EC 2.7.11.1]
  MAP2K1 (132420885): (RefSeq) dual specificity mitogen-activated protein kinase kinase 1 [K04368; EC 2.7.12.2]
  MAP2K2 (132422634): (RefSeq) dual specificity mitogen-activated protein kinase kinase 2 [K04369; EC 2.7.12.2]
  MAPK1 (132436061): (RefSeq) mitogen-activated protein kinase 1 isoform X1 [K04371; EC 2.7.11.24]
  MAPK3 (132438124): (RefSeq) mitogen-activated protein kinase 3 [K04371; EC 2.7.11.24]
  MYC (132413270): Myc proto-oncogene protein [K04377]
  CASP9 (132427374): (RefSeq) caspase-9 isoform X1 [K04399; EC 3.4.22.62]
  TP53 (132415287): (RefSeq) cellular tumor antigen p53 [K04451]
  AKT3 (132414392): (RefSeq) RAC-gamma serine/threonine-protein kinase isoform X1 [K04456; EC 2.7.11.1]
  AKT2 (132416502): (RefSeq) RAC-beta serine/threonine-protein kinase [K04456; EC 2.7.11.1]
  AKT1 (132419946): (RefSeq) RAC-alpha serine/threonine-protein kinase isoform X1 [K04456; EC 2.7.11.1]
  EP300 (132434106): (RefSeq) histone acetyltransferase p300 [K04498; EC 2.3.1.48]
  CREBBP (132437967): (RefSeq) CREB-binding protein isoform X1 [K04498; EC 2.3.1.48]
  CCND1 (132430150): G1/S-specific cyclin-D1 [K04503]
  NCOR1 (132414643): (RefSeq) nuclear receptor corepressor 1 isoform X1 [K04650]
  BMP4 (132419547): bone morphogenetic protein 4 isoform X1 [K04662]
  ACTG1 (132414321): (RefSeq) actin, cytoplasmic 2 [K05692]
  ACTB (132438365): (RefSeq) actin, cytoplasmic 1 [K05692]
  132439203: actin, cytoplasmic 1-like [K05692]
  SRC (132437567): (RefSeq) proto-oncogene tyrosine-protein kinase Src isoform X1 [K05704; EC 2.7.10.2]
  SLC9A1 (132428815): solute carrier family 9 (sodium/hydrogen exchanger), member 1 [K05742]
  PLN (132436957): phospholamban [K05852]
  ATP2A3 (132415208): (RefSeq) sarcoplasmic/endoplasmic reticulum calcium ATPase 3 [K05853; EC 7.2.2.10]
  ATP2A2 (132435870): (RefSeq) sarcoplasmic/endoplasmic reticulum calcium ATPase 2 isoform X1 [K05853; EC 7.2.2.10]
  ATP2A1 (132438105): (RefSeq) sarcoplasmic/endoplasmic reticulum calcium ATPase 1 [K05853; EC 7.2.2.10]
  PLCD3 (132414926): (RefSeq) 1-phosphatidylinositol 4,5-bisphosphate phosphodiesterase delta-3 isoform X1 [K05857; EC 3.1.4.11]
  PLCD4 (132428365): (RefSeq) 1-phosphatidylinositol 4,5-bisphosphate phosphodiesterase delta-4 [K05857; EC 3.1.4.11]
  PLCD1 (132432154): (RefSeq) 1-phosphatidylinositol 4,5-bisphosphate phosphodiesterase delta-1 isoform X1 [K05857; EC 3.1.4.11]
  PLCB2 (132420504): (RefSeq) 1-phosphatidylinositol 4,5-bisphosphate phosphodiesterase beta-2 isoform X2 [K05858; EC 3.1.4.11]
  PLCB3 (132430028): (RefSeq) 1-phosphatidylinositol 4,5-bisphosphate phosphodiesterase beta-3 isoform X1 [K05858; EC 3.1.4.11]
  PLCB1 (132437790): (RefSeq) 1-phosphatidylinositol 4,5-bisphosphate phosphodiesterase beta-1 isoform X1 [K05858; EC 3.1.4.11]
  PLCB4 (132437791): (RefSeq) 1-phosphatidylinositol 4,5-bisphosphate phosphodiesterase beta-4 [K05858; EC 3.1.4.11]
  PLCG2 (132415852): (RefSeq) 1-phosphatidylinositol 4,5-bisphosphate phosphodiesterase gamma-2 [K05859; EC 3.1.4.11]
  PLCE1 (132439783): (RefSeq) 1-phosphatidylinositol 4,5-bisphosphate phosphodiesterase epsilon-1 isoform X1 [K05860; EC 3.1.4.11]
  PLCZ1 (132434455): (RefSeq) 1-phosphatidylinositol 4,5-bisphosphate phosphodiesterase zeta-1 [K05861; EC 3.1.4.11]
  KAT2A (132414112): (RefSeq) histone acetyltransferase KAT2A isoform X1 [K06062; EC 2.3.1.48]
  KAT2B (132425121): (RefSeq) histone acetyltransferase KAT2B isoform X1 [K06062; EC 2.3.1.48]
  HDAC1 (132429674): (RefSeq) histone deacetylase 1 isoform X1 [K06067; EC 3.5.1.98]
  HDAC2 (132436979): (RefSeq) histone deacetylase 2 [K06067; EC 3.5.1.98]
  PDPK1 (132437932): (RefSeq) 3-phosphoinositide-dependent protein kinase 1 isoform X1 [K06276; EC 2.7.11.1]
  ITGAV (132428504): integrin alpha V [K06487]
  ITGB3 (132415347): integrin beta 3 [K06493]
  MDM2 (132433874): (RefSeq) E3 ubiquitin-protein ligase Mdm2 [K06643; EC 2.3.2.27]
  FOXO1 (132413847): forkhead box protein O1 [K07201]
  MTOR (132427114): (RefSeq) serine/threonine-protein kinase mTOR [K07203; EC 2.7.11.1]
  TSC2 (132437916): tuberous sclerosis 2 [K07207]
  RHEB (132431313): Ras homolog enriched in brain [K07208]
  SLC2A1 (132431082): MFS transporter, SP family, solute carrier family 2 (facilitated glucose transporter), member 1 [K07299]
  DIO3 (132419405): (RefSeq) thyroxine 5-deiodinase [K07754; EC 1.21.99.3]
  KRAS (132433553): GTPase KRas [K07827]
  NRAS (132435506): GTPase NRas [K07828]
  SLC16A10 (132436987): MFS transporter, MCT family, solute carrier family 16 (monocarboxylic acid transporters), member 10 [K08187]
  HIF1A (132420218): hypoxia-inducible factor 1 alpha [K08268]
  THRB (132425130): thyroid hormone receptor beta [K08362]
  RXRA (132426962): retinoid X receptor alpha [K08524]
  RXRB (132432101): retinoid X receptor beta [K08525]
  RXRG (132423397): retinoid X receptor gamma [K08526]
  ESR1 (132436840): estrogen receptor alpha [K08550]
  SLCO1C1 (132433533): solute carrier organic anion transporter family, member 1C [K08747]
  NCOA1 (132435078): (RefSeq) nuclear receptor coactivator 1 isoform X1 [K09101; EC 2.3.1.48]
  GATA4 (132427596): GATA-binding protein 4 [K09183]
  STAT1 (132428481): signal transducer and activator of transcription 1 [K11220]
  NCOA2 (132413055): (RefSeq) nuclear receptor coactivator 2 isoform X1 [K11255]
  NCOA3 (132437496): (RefSeq) nuclear receptor coactivator 3 isoform X1 [K11256; EC 2.3.1.48]
  HDAC3 (132423199): (RefSeq) histone deacetylase 3 isoform X1 [K11404; EC 3.5.1.98]
  SIN3A (132420813): (RefSeq) paired amphipathic helix protein Sin3a [K11644]
  MED17 (132429598): mediator of RNA polymerase II transcription subunit 17 [K15133]
  MED30 (132413225): mediator of RNA polymerase II transcription subunit 30 [K15143]
  MED1 (132414807): mediator of RNA polymerase II transcription subunit 1 [K15144]
  MED14 (132418341): mediator of RNA polymerase II transcription subunit 14 [K15156]
  MED16 (132422535): mediator of RNA polymerase II transcription subunit 16 [K15159]
  MED12 (132418621): mediator of RNA polymerase II transcription subunit 12 [K15162]
  MED12L (132425082): mediator of RNA polymerase II transcription subunit 12 [K15162]
  MED13 (132414756): mediator of RNA polymerase II transcription subunit 13 [K15164]
  MED13L (132435899): mediator of RNA polymerase II transcription subunit 13 [K15164]
  MED24 (132414495): mediator of RNA polymerase II transcription subunit 24 [K15167]
  MED27 (132426979): mediator of RNA polymerase II transcription subunit 27 [K15170]
  132420412: myosin-7 [K17751]
  RCAN1 (132424566): calcipressin-1 [K17901]
  TBC1D4 (132413574): TBC1 domain family member 4 [K17902]
  RCAN2 (132431951): calcipressin-2 [K17903]
  DIO2 (132420075): (RefSeq) type II iodothyronine deiodinase isoform X1 [K17904; EC 1.21.99.4]
  PFKFB2 (132413550): (RefSeq) 6-phosphofructo-2-kinase/fructose-2, 6-bisphosphatase 2 isoform X1 [K19029; EC 2.7.1.105, 3.1.3.46]
  PRKCB (132438084): (RefSeq) protein kinase C beta type isoform X1 [K19662; EC 2.7.11.13]
  PRKCG (132416660): (RefSeq) protein kinase C gamma type [K19663; EC 2.7.11.13]
  NOTCH2 (132435867): Notch 2 [K20994]
  NOTCH3 (132422954): Notch 3 [K20995]
  NOTCH4 (132432588): Notch 4 [K20996]
